Citrate cycle (TCA cycle) - Pseudomonas khavaziana
KEGG pathway pkv00020
Organism: Pseudomonas khavaziana (Prokaryotes > Bacteria > other Gammaproteobacteria > Pseudomonas)
The steps and any description are KEGG's general ones. This genome's genes are matched to them by orthology.
Only part of this genome's gene assignments is listed here.
Class: Metabolism > Carbohydrate metabolism

Citrate cycle, second carbon oxidation, 2-oxoglutarate => oxaloacetate (module M00011, complete in this genome):
(1) 2-Oxoglutarate + Enzyme N6-(lipoyl)lysine => [Dihydrolipoyllysine-residue succinyltransferase] S-succinyldihydrolipoyllysine. Reaction R00621 then R03316 or R01700.
(2) [Dihydrolipoyllysine-residue succinyltransferase] S-succinyldihydrolipoyllysine <=> Succinyl-CoA + Enzyme N6-(dihydrolipoyl)lysine. Succinyl-CoA + Enzyme N6-(dihydrolipoyl)lysine <=> CoA + [Dihydrolipoyllysine-residue succinyltransferase] S-succinyldihydrolipoyllysine (R02570, EC 2.3.1.61). Catalysed by 2-oxoglutarate dehydrogenase E2 component (dihydrolipoamide succinyltransferase): odhB (QYQ93_09870).
(3) Enzyme N6-(dihydrolipoyl)lysine <=> Enzyme N6-(lipoyl)lysine. Enzyme N6-(dihydrolipoyl)lysine + NAD+ <=> Enzyme N6-(lipoyl)lysine + NADH + H+ (R07618, EC 1.8.1.4). Catalysed by dihydrolipoyl dehydrogenase: lpdA (QYQ93_09875), lpdA (QYQ93_18500).
(4) Succinyl-CoA <=> Succinate. ATP + Succinate + CoA <=> ADP + Orthophosphate + Succinyl-CoA (R00405, EC 6.2.1.5). Catalysed by succinyl-CoA synthetase alpha subunit: sucD (QYQ93_09885); succinyl-CoA synthetase beta subunit: sucC (QYQ93_09880).
(5) Succinate <=> Fumarate. Quinone + Succinate <=> Hydroquinone + Fumarate (R02164, EC 1.3.5.1). Catalysed by succinate dehydrogenase flavoprotein subunit: sdhA (QYQ93_09855); succinate dehydrogenase cytochrome b subunit: sdhC (QYQ93_09845); succinate dehydrogenase membrane anchor subunit: sdhD (QYQ93_09850).
(6) Fumarate <=> (S)-Malate. Reaction R01082.
(7) (S)-Malate => Oxaloacetate. (S)-Malate + Quinone <=> Oxaloacetate + Hydroquinone (R00361, EC 1.1.5.4). Catalysed by malate dehydrogenase (quinone): mqo (QYQ93_05475), mqo (QYQ93_08930).

Pyruvate oxidation, pyruvate => acetyl-CoA (module M00307, complete in this genome):
(1) Pyruvate + Thiamin diphosphate => 2-(alpha-Hydroxyethyl)thiamine diphosphate. Pyruvate + Thiamin diphosphate <=> 2-(alpha-Hydroxyethyl)thiamine diphosphate + CO2 (R00014, EC 1.2.4.1). Catalysed by pyruvate dehydrogenase E1 component: aceE (QYQ93_03205), aceE (QYQ93_18255).
(2) 2-(alpha-Hydroxyethyl)thiamine diphosphate + Enzyme N6-(lipoyl)lysine <=> [Dihydrolipoyllysine-residue acetyltransferase] S-acetyldihydrolipoyllysine + Thiamin diphosphate (R03270, EC 1.2.4.1). Catalysed by pyruvate dehydrogenase E1 component: aceE.
(3) [Dihydrolipoyllysine-residue acetyltransferase] S-acetyldihydrolipoyllysine <=> Acetyl-CoA + Enzyme N6-(dihydrolipoyl)lysine. Acetyl-CoA + Enzyme N6-(dihydrolipoyl)lysine <=> CoA + [Dihydrolipoyllysine-residue acetyltransferase] S-acetyldihydrolipoyllysine (R02569, EC 2.3.1.12). Catalysed by pyruvate dehydrogenase E2 component (dihydrolipoyllysine-residue acetyltransferase): aceF (QYQ93_03200).
Alternative to steps 1-3: Pyruvate => Acetyl-CoA. Pyruvate + CoA + NAD+ <=> Acetyl-CoA + CO2 + NADH + H+ (R00209, EC 1.2.1.104). Catalysed by pyruvate dehydrogenase E1 component: aceE; dihydrolipoyl dehydrogenase: lpdA; pyruvate dehydrogenase E2 component (dihydrolipoyllysine-residue acetyltransferase): aceF.
(4) Enzyme N6-(dihydrolipoyl)lysine <=> Enzyme N6-(lipoyl)lysine. Reaction R07618 (lpdA), as in step 3 of module M00011.

Citrate cycle, first carbon oxidation, oxaloacetate => 2-oxoglutarate (module M00010, complete in this genome):
(1) Oxaloacetate + Acetyl-CoA <=> Citrate. Citrate + CoA <=> Acetyl-CoA + H2O + Oxaloacetate (R00351, EC 2.3.3.1, 2.3.3.5). Catalysed by citrate synthase: gltA (QYQ93_09840); 2-methylcitrate synthase: prpC (QYQ93_21605).
(2) Citrate <=> Isocitrate. Citrate <=> cis-Aconitate + H2O (R01325, EC 4.2.1.3). Catalysed by aconitate hydratase 2 / 2-methylisocitrate dehydratase: acnB (QYQ93_16290); aconitate hydratase A / 2-methylisocitrate dehydratase: acnA (QYQ93_08670). Then: Isocitrate <=> cis-Aconitate + H2O (R01900, EC 4.2.1.3). Catalysed by aconitate hydratase 2 / 2-methylisocitrate dehydratase: acnB; aconitate hydratase A / 2-methylisocitrate dehydratase: acnA. Alternatively: Citrate <=> Isocitrate (R01324, EC 4.2.1.3). Catalysed by aconitate hydratase 2 / 2-methylisocitrate dehydratase: acnB; aconitate hydratase A / 2-methylisocitrate dehydratase: acnA.
(3) Isocitrate => 2-Oxoglutarate. Reaction R01899 then R00268 or R00267 or R00709.

Further reactions:
Pyruvate => Oxaloacetate. ATP + Pyruvate + HCO3- <=> ADP + Orthophosphate + Oxaloacetate (R00344, EC 6.4.1.1). Catalysed by pyruvate carboxylase subunit B: oadA (QYQ93_00555).

Modules complete in this genome:
Citrate cycle, first carbon oxidation, oxaloacetate => 2-oxoglutarate (M00010)
Citrate cycle, second carbon oxidation, 2-oxoglutarate => oxaloacetate (M00011)
Gluconeogenesis, oxaloacetate => fructose-6P (M00003)
Pyruvate oxidation, pyruvate => acetyl-CoA (M00307)
Methylcitrate cycle (M00982)
